# C5-Branched dibasic acid metabolism - Methanospirillum hungatei
KEGG pathway mhu00660
Organism: Methanospirillum hungatei (Prokaryotes > Archaea > Methanobacteriota > Methanospirillum)
Projected from a reference pathway through KEGG orthologs, so not all of it need apply to this organism.
Class: Metabolism > Carbohydrate metabolism

Isoleucine biosynthesis, pyruvate => 2-oxobutanoate (module M00535, complete in this genome):
Step 1: Pyruvate => (R)-2-Methylmalate. Acetyl-CoA + Pyruvate + H2O <=> (R)-2-Methylmalate + CoA (R07399, EC 2.3.3.21). Catalysed by (R)-citramalate synthase: Mhun_1243.
Step 2: (R)-2-Methylmalate <=> 2-Methylmaleate. (R)-2-Methylmalate <=> 2-Methylmaleate + H2O (R03896, EC 4.2.1.35). Catalysed by 3-isopropylmalate/(R)-2-methylmalate dehydratase large subunit: Mhun_2361; 3-isopropylmalate/(R)-2-methylmalate dehydratase small subunit: Mhun_2362.
Step 3: 2-Methylmaleate <=> D-erythro-3-Methylmalate. 2-Methylmaleate + H2O <=> D-erythro-3-Methylmalate (R03898, EC 4.2.1.35). Catalysed by 3-isopropylmalate/(R)-2-methylmalate dehydratase large subunit: Mhun_2361; 3-isopropylmalate/(R)-2-methylmalate dehydratase small subunit: Mhun_2362.
Step 4: D-erythro-3-Methylmalate <=> 2-Oxobutanoate. 2-Oxobutanoate + CO2 + NADH + H+ <=> D-erythro-3-Methylmalate + NAD+ (R00994, EC 1.1.1.85). Catalysed by 3-isopropylmalate dehydrogenase: Mhun_2363.

Further reactions:
  Pyruvate => (S)-2-Acetolactate. (S)-2-Acetolactate + CO2 <=> 2 Pyruvate (R00226, EC 2.2.1.6). Catalysed by acetolactate synthase I/II/III large subunit: Mhun_1242; acetolactate synthase I/III small subunit: Mhun_1241.
  (S)-2-Acetolactate => (R)-Acetoin. (S)-2-Acetolactate <=> (R)-Acetoin + CO2 (R02948, EC 4.1.1.5). Catalysed by acetolactate decarboxylase: Mhun_0155.
  Itaconate <=> Itaconyl-CoA. ATP + Itaconate + CoA <=> ADP + Orthophosphate + Itaconyl-CoA (R02404, EC 6.2.1.5). Catalysed by succinyl-CoA synthetase alpha subunit: Mhun_0096; succinyl-CoA synthetase beta subunit: Mhun_0095.
  Itaconyl-CoA <=> Itaconate. Succinyl-CoA + Itaconate <=> Succinate + Itaconyl-CoA (R02407, EC 2.8.3.-). Catalysed by itaconate CoA-transferase: Mhun_1561.

Modules complete in this genome:
  Isoleucine biosynthesis, pyruvate => 2-oxobutanoate (M00535)
